Organism: Targowskia paracuniculus. Proteins placed by automatic annotation (unreviewed entries).

Sub-pathway: L-threonine from L-aspartate
Step 1 of 5: aspartate kinase (EC 2.7.2.4). Genes: B0187_05415 (A0A1T0AS34)
  L-aspartate + ATP = 4-phospho-L-aspartate + ADP [RHEA:23776]
Step 1 of 5: aspartate kinase (EC 2.7.2.4); homoserine dehydrogenase (EC 1.1.1.3). Genes: B0187_01300 (A0A1T0AV31)
  L-aspartate + ATP = 4-phospho-L-aspartate + ADP [RHEA:23776]
  L-homoserine + NAD(+) = L-aspartate 4-semialdehyde + NADH + H(+) [RHEA:15757]
  L-homoserine + NADP(+) = L-aspartate 4-semialdehyde + NADPH + H(+) [RHEA:15761]
Step 2 of 5: aspartate-semialdehyde dehydrogenase (EC 1.2.1.11). Genes: asd (B0187_03235, A0A1T0ATG2)
  L-aspartate 4-semialdehyde + phosphate + NADP(+) = 4-phospho-L-aspartate + NADPH + H(+) [RHEA:24284]
Step 4 of 5: homoserine kinase (EC 2.7.1.39). Genes: thrB (B0187_01305, A0A1T0AUM4)
  L-homoserine + ATP = O-phospho-L-homoserine + ADP + H(+) [RHEA:13985]
Step 5 of 5: threonine synthase (EC 4.2.3.1). Genes: B0187_00520 (A0A1T0AW04)
  O-phospho-L-homoserine + H2O = L-threonine + phosphate [RHEA:10840]

Pathway: L-threonine biosynthesis (amino-acid biosynthesis) in Targowskia paracuniculus.
